Organism: Oropetium thomaeum
Source: MapMan bin assignment (PLAZA 5.0)

Genes assigned to this bin (9):
Ot_Chr1_g04506, Ot_Chr1_g11162, Ot_Chr1_g18403, Ot_Chr1_g19945, Ot_Chr2_g15758, Ot_Chr2_gn32577, Ot_Chr3_g13123, Ot_Chr4_g00552, Ot_Chr9_g13861

MapMan bin: Phytohormone action > cytokinin > perception and signal transduction > B-type ARR response activator
Identifier: 11.4.2.4
Parent bin: Phytohormone action > cytokinin > perception and signal transduction
